S-adenosyl-L-methionine biosynthesis in Muribaculum intestinale

Class: Amino-acid biosynthesis. Proteins placed by automatic annotation (unreviewed entries).

Sub-pathway: S-adenosyl-L-methionine from L-methionine
Step 1 of 1: methionine adenosyltransferase (EC 2.5.1.6). Genes: metK (A4V02_11150, A0A1B1SBX4)
  L-methionine + ATP + H2O = S-adenosyl-L-methionine + phosphate + diphosphate [RHEA:21080]
